5-phospho-alpha-D-ribose 1-diphosphate biosynthesis in Mycetomoellerius zeteki

Class: Metabolic intermediate biosynthesis. Proteins placed by automatic annotation (unreviewed entries).

Sub-pathway: 5-phospho-alpha-D-ribose 1-diphosphate from D-ribose 5-phosphate (route I)
Step 1 of 1: ribose-phosphate diphosphokinase (EC 2.7.6.1). Genes: ALC60_01245 (A0A151XHG3)
  D-ribose 5-phosphate + ATP = 5-phospho-alpha-D-ribose 1-diphosphate + AMP + H(+) [RHEA:15609]
